NAD(+) biosynthesis in Apteryx mantelli

Class: Cofactor biosynthesis. Proteins placed by automatic annotation (unreviewed entries).

Sub-pathway: quinolinate from L-kynurenine
Step 3 of 3: 3-hydroxyanthranilate 3,4-dioxygenase (EC 1.13.11.6). Genes: HAAO (A0A8B7J232)
  3-hydroxyanthranilate + O2 = (2Z,4Z)-2-amino-3-carboxymuconate 6-semialdehyde [RHEA:17953]

Sub-pathway: nicotinate D-ribonucleotide from quinolinate
Step 1 of 1: nicotinate-nucleotide diphosphorylase (carboxylating) (EC 2.4.2.19). Genes: QPRT (A0A8B7J1U5)
  nicotinate beta-D-ribonucleotide + CO2 + diphosphate = quinolinate + 5-phospho-alpha-D-ribose 1-diphosphate + 2 H(+) [RHEA:12733]

Sub-pathway: deamido-NAD(+) from nicotinate D-ribonucleotide
Step 1 of 1: nicotinate-nucleotide adenylyltransferase (EC 2.7.7.18); nicotinamide-nucleotide adenylyltransferase (EC 2.7.7.1). Genes: NMNAT3 (A0A8B7JMC0), NMNAT1 (A0A8B7K0W2)
  nicotinate beta-D-ribonucleotide + ATP + H(+) = deamido-NAD(+) + diphosphate [RHEA:22860]
  beta-nicotinamide D-ribonucleotide + ATP + H(+) = diphosphate + NAD(+) [RHEA:21360]
